Pyrimidine metabolism in unclassified Clostridiales 5 (metagenomic species pangenome msp_0761)
Subsystem of Gut microbiome atlas model msp_0761, a genome-scale metabolic model of unclassified Clostridiales 5 (metagenomic species pangenome msp_0761). It holds 48 reactions.
The model file names no subsystems; reactions are grouped by the subsystem or pathway that their identifiers have in BiGG, VMH, KEGG or MetaCyc, so a group may be only a fragment of its pathway.

1. UDPglucose pyrophosphohydrolase (rxn00212), EC 3.6.1.8, 3.6.1.9, 3.6.1.45
   H2O + UDP-glucose → Glucose-1-phosphate + UMP  (cytosol)

2. ATP:nucleoside-phosphate phosphotransferase (rxn00119), EC 2.7.4.4, 2.7.4.14, 2.7.4.22, 2.7.4.-
   ATP + UMP ⇌ ADP + UDP  (cytosol)

3. Uridine 5'-monophosphate phosphohydrolase (rxn00708), EC 3.1.3.5, 3.1.3.5
   H2O + UMP → Phosphate + H+ + Uridine  (cytosol)

4. ATP:uridine 5'-phosphotransferase (rxn00709), EC 2.7.1.48
   ATP + Uridine → ADP + UMP  (cytosol)

5. Orotidine-5'-phosphate carboxy-lyase (rxn00710), EC 4.1.1.23
   H+ + Orotidylic acid ⇌ CO2 + UMP  (cytosol)

6. UTP:uridine 5'-phosphotransferase (rxn00712), EC 2.7.1.48
   UTP + Uridine → UDP + UMP  (cytosol)

7. GTP:uridine 5'-phosphotransferase (rxn00713), EC 2.7.1.48
   GTP + Uridine → GDP + UMP  (cytosol)

8. ITP:uridine 5'-phosphotransferase (rxn00715), EC 2.7.1.48
   ITP + Uridine → IDP + UMP  (cytosol)

9. Uridine:orthophosphate ribosyltransferase (rxn01366), EC 2.4.2.2, 2.4.2.3
   Phosphate + H+ + Uridine ⇌ Uracil + Ribose 1-phosphate  (cytosol)

10. UMP:pyrophosphate phosphoribosyltransferase (rxn00711), EC 2.4.2.9
   Uracil + PRPP → PPi + UMP  (cytosol)

11. 5,6-Dihydrouracil:NAD+ oxidoreductase (rxn00719), EC 1.3.1.1
   NADH + H+ + Uracil → NAD + Hydrouracil  (cytosol)

12. 5,6-Dihydrouracil amidohydrolase (rxn01626), EC 3.5.2.2
   H2O + Hydrouracil → H+ + 3-Ureidopropanoate  (cytosol)

13. Uracil hydro-lyase (adding D-ribose 5-phosphate) (rxn00776), EC 4.2.1.70
   Uracil + ribose-5-phosphate → H2O + Pseudouridine 5'-phosphate  (cytosol)

14. deoxyuridine:orthophosphate 2-deoxy-D-ribosyltransferase (rxn01799), EC 2.4.2.1, 2.4.2.4, 2.4.2.23, 2.4.2.2
   Phosphate + H+ + Deoxyuridine ⇌ Uracil + deoxyribose-1-phosphate  (cytosol)

15. dGTP:uridine 5'-phosphotransferase (rxn01370), EC 2.7.1.48
   dGTP + Uridine → UMP + dGDP  (cytosol)

16. dUTP:uridine 5'-phosphotransferase (rxn01679), EC 2.7.1.48
   Uridine + dUTP → UMP + dUDP  (cytosol)

17. ATP:dTMP phosphotransferase (rxn01517), EC 2.7.4.4, 2.7.4.9
   ATP + dUMP ⇌ ADP + dUDP  (cytosol)

18. Cytidine-5'-monophosphate phosphohydrolase (rxn00363), EC 3.1.3.5, 3.1.3.5
   H2O + CMP → Phosphate + H+ + Cytidine  (cytosol)

19. ATP:cytidine 5'-phosphotransferase (rxn00365), EC 2.7.1.48
   ATP + Cytidine → ADP + CMP  (cytosol)

20. UTP:cytidine 5'-phosphotransferase (rxn00368), EC 2.7.1.48
   UTP + Cytidine → UDP + CMP  (cytosol)

21. GTP:cytidine 5'-phosphotransferase (rxn00369), EC 2.7.1.48
   GTP + Cytidine → GDP + CMP  (cytosol)

22. ITP:cytidine 5'-phosphotransferase (rxn00707), EC 2.7.1.48
   ITP + Cytidine → CMP + IDP  (cytosol)

23. Cytidine aminohydrolase (rxn01368), EC 3.5.4.5
   H2O + H+ + Cytidine → NH3 + Uridine  (cytosol)

24. dGTP:cytidine 5'-phosphotransferase (rxn01510), EC 2.7.1.48
   dGTP + Cytidine → CMP + dGDP  (cytosol)

25. Cytidine ribohydrolase (rxn01541), EC 3.2.2.8
   H2O + Cytidine ⇌ D-Ribose + Cytosine  (cytosol)

26. dUTP:cytidine 5'-phosphotransferase (rxn01706), EC 2.7.1.48
   dUTP + Cytidine → CMP + dUDP  (cytosol)

27. ATP:CMP phosphotransferase (rxn00364), EC 2.7.4.14
   ATP + CMP ⇌ ADP + CDP  (cytosol)

28. UTP:ammonia ligase(ADP-forming) (rxn00410), EC 6.3.4.2
   ATP + NH3 + UTP ⇌ ADP + Phosphate + CTP + 2 H+  (cytosol)

29. CTP pyrophosphohydrolase (rxn00367), EC 3.6.1.8
   H2O + CTP → PPi + CMP  (cytosol)

30. UTP:ammonia ligase(ADP-forming) (rxn00412), EC 6.3.4.2
   H2O + ATP + L-Glutamine + UTP → ADP + Phosphate + L-Glutamate + CTP + 2 H+  (cytosol)

31. Carbon-dioxide:L-glutamine amido-ligase (ADP-forming, (rxn00414), EC 6.3.5.5
   H2O + 2 ATP + L-Glutamine + H2CO3 → 2 ADP + Phosphate + L-Glutamate + H+ + Carbamoylphosphate  (cytosol)

32. Uridine triphosphate pyrophosphohydrolase (rxn00463), EC 3.6.1.8, 3.6.1.19
   H2O + UTP → PPi + UMP  (cytosol)

33. 5,6-Dihydrothymine:NAD+ oxidoreductase (rxn01027), EC 1.3.1.1
   NADH + H+ + Thymine → NAD + Dihydrothymine  (cytosol)

34. 5,6-Dihydrothymine amidohydrolase (rxn02190), EC 3.5.2.2
   H2O + Dihydrothymine → H+ + 3-Ureidoisobutyrate  (cytosol)

35. (S)-Dihydroorotate:oxygen oxidoreductase (rxn01360), EC 1.3.3.1, 1.3.99.11
   O2 + S-Dihydroorotate → H2O2 + Orotate  (cytosol)

36. (S)-Dihydroorotate amidohydrolase (rxn01465), EC 3.5.2.3
   H2O + S-Dihydroorotate ⇌ H+ + N-Carbamoyl-L-aspartate  (cytosol)

37. ATP:dTMP phosphotransferase (rxn01513), EC 2.7.4.12, 2.7.4.9
   ATP + dTMP ⇌ ADP + dTDP  (cytosol)

38. Deoxycytidine aminohydrolase (rxn01800), EC 3.5.4.14, 3.5.4.5
   H2O + H+ + Deoxycytidine → NH3 + Deoxyuridine  (cytosol)

39. ATP:deoxyuridine 5'-phosphotransferase (rxn01518), EC 2.7.1.21
   ATP + Deoxyuridine → ADP + dUMP  (cytosol)

40. 5'-nucleotidase (dUMP) (rxn01521), EC 3.1.3.5, 3.1.3.5
   H2O + dUMP → Phosphate + H+ + Deoxyuridine  (cytosol)

41. ATP:pseudouridine 5'-phosphotransferase (rxn02375), EC 2.7.1.83
   ATP + Pseudouridine → ADP + Pseudouridine 5'-phosphate  (cytosol)

42. 2',3'-Cyclic UMP 3'-nucleotidohydrolase (rxn02522), EC 3.1.4.16
   H2O + 2',3'-Cyclic UMP → 3'-UMP  (cytosol)

43. Uridine 3'-monophosphate phosphohydrolase (rxn01367), EC 3.1.3.6
   H2O + 3'-UMP → Phosphate + H+ + Uridine  (cytosol)

44. 2',3'-Cyclic CMP 3'-nucleotidohydrolase (rxn02762), EC 3.1.4.16
   H2O + 2',3'-Cyclic CMP → 3'-CMP  (cytosol)

45. Cytidine 3'-phosphate phosphohydrolase (rxn01704), EC 3.1.3.6
   H2O + 3'-CMP → Phosphate + H+ + Cytidine  (cytosol)

46. Ribonucleotide reductase: UTP (rxn05236), EC 1.17.4.2
   UTP + trdrd → H2O + dUTP + trdox  (cytosol)

47. dUTP nucleotidohydrolase (rxn01519), EC 3.6.1.19, 3.6.1.23
   H2O + dUTP → PPi + dUMP  (cytosol)

48. TRDR (rxn05289), EC 1.6.4.5, 1.8.1.9
   NADP + trdrd → NADPH + H+ + trdox  (cytosol)